MapMan bin: Protein biosynthesis > organelle machinery > mitochondrial ribosome > small ribosomal subunit proteome > component mtRPS13 or psRPS13
Species: Capsicum annuum
Database: MapMan bin assignment (PLAZA 5.0)
Identifier: 17.7.1.2.11
Parent bin: Protein biosynthesis > organelle machinery > mitochondrial ribosome > small ribosomal subunit proteome

Genes assigned to this bin (3):
- CAN.G980.8
- CAN.G309.5
- CAN.G2446.1
